Pathway: DNA replication - Candidatus Nanosynbacter lyticus
KEGG pathway sox03030
Organism: Candidatus Nanosynbacter lyticus (Prokaryotes > Bacteria > Bacteria incertae sedis > Nanosynbacter)
Projected from a reference pathway through KEGG orthologs, so not all of it need apply to this organism.
Class: Genetic Information Processing > Replication and repair

[Genes]
dnaE (TM7x_02350): DNA polymerase III subunit alpha [K02337; EC 2.7.7.7]
TM7x_01595: DNA polymerase III subunits gamma and tau [K02343; EC 2.7.7.7]
TM7x_01765: DNA polymerase III subunit delta' [K02341; EC 2.7.7.7]
TM7x_00315: hypothetical protein [K02340; EC 2.7.7.7]
TM7x_00010: DNA polymerase III subunit beta [K02338; EC 2.7.7.7]
TM7x_01590: DNA helicase [K02314; EC 5.6.2.3]
TM7x_00280: DNA primase [K02316; EC 2.7.7.101]
TM7x_00385: single-stranded DNA-binding protein [K03111]
TM7x_01165: ribonuclease H [K03469; EC 3.1.26.4]
rnhB (TM7x_02310): ribonuclease HII [K03470; EC 3.1.26.4]
ligA (TM7x_02665): NAD-dependent DNA ligase LigA [K01972; EC 6.5.1.2]
